Pantothenate and CoA biosynthesis in unclassified Ruminococcaceae (metagenomic species pangenome msp_1433)
Subsystem of Gut microbiome atlas model msp_1433, a genome-scale metabolic model of unclassified Ruminococcaceae (metagenomic species pangenome msp_1433). It holds 5 reactions.
The model file names no subsystems; reactions are grouped by the subsystem or pathway that their identifiers have in BiGG, VMH, KEGG or MetaCyc, so a group may be only a fragment of its pathway.

reaction | equation | compartment | EC | gene rule | PMID
rxn12510: ATP:pantothenate 4'-phosphotransferase | ATP + PAN -> ADP + 4-phosphopantothenate | cytosol | 2.7.1.33 | - | -
rxn09177: phosphopantothenate-cysteine ligase | CTP + L-Cysteine + 4-phosphopantothenate -> PPi + CMP + (R)-4'-Phosphopantothenoyl-L-cysteine | cytosol | 6.3.2.5 | - | -
rxn02341: N-[(R)-4'-Phosphopantothenoyl]-L-cysteine carboxy-lyase | H+ + (R)-4'-Phosphopantothenoyl-L-cysteine -> CO2 + Phosphopantetheine | cytosol | 4.1.1.36 | - | -
rxn02175: ATP:pantetheine-4'-phosphate adenylyltransferase | ATP + Phosphopantetheine <-> PPi + Dephospho-CoA | cytosol | 2.7.7.3 | - | -
rxn00100: ATP:dephospho-CoA 3'-phosphotransferase | ATP + Dephospho-CoA -> ADP + CoA | cytosol | 2.7.1.24 | - | -